Pathway: Lipoic acid metabolism - Stenotrophomonas oahuensis
KEGG pathway sou00785
Organism: Stenotrophomonas oahuensis (Prokaryotes > Bacteria > other Gammaproteobacteria > Stenotrophomonas)
Genes are placed on KEGG's reference pathway by orthology. The organism may not use every step.
Class: Metabolism > Metabolism of cofactors and vitamins

Pyruvate oxidation, pyruvate => acetyl-CoA (module M00307, complete in this genome):
(1) Pyruvate + Thiamin diphosphate => 2-(alpha-Hydroxyethyl)thiamine diphosphate. Pyruvate + Thiamin diphosphate <=> 2-(alpha-Hydroxyethyl)thiamine diphosphate + CO2 (R00014, EC 1.2.4.1). Catalysed by pyruvate dehydrogenase E1 component: aceE (PDM29_09495).
(2) 2-(alpha-Hydroxyethyl)thiamine diphosphate + Enzyme N6-(lipoyl)lysine <=> [Dihydrolipoyllysine-residue acetyltransferase] S-acetyldihydrolipoyllysine + Thiamin diphosphate (R03270, EC 1.2.4.1). Catalysed by pyruvate dehydrogenase E1 component: aceE.
(3) [Dihydrolipoyllysine-residue acetyltransferase] S-acetyldihydrolipoyllysine => Acetyl-CoA + Enzyme N6-(dihydrolipoyl)lysine. Acetyl-CoA + Enzyme N6-(dihydrolipoyl)lysine <=> CoA + [Dihydrolipoyllysine-residue acetyltransferase] S-acetyldihydrolipoyllysine (R02569, EC 2.3.1.12). Catalysed by pyruvate dehydrogenase E2 component (dihydrolipoyllysine-residue acetyltransferase): aceF (PDM29_04440).
- Alternative to steps 1-3: Pyruvate => Acetyl-CoA. Pyruvate + CoA + NAD+ <=> Acetyl-CoA + CO2 + NADH + H+ (R00209, EC 1.2.1.104). Catalysed by pyruvate dehydrogenase E1 component: aceE; dihydrolipoyl dehydrogenase: lpdA (PDM29_04430), lpdA (PDM29_20280); pyruvate dehydrogenase E2 component (dihydrolipoyllysine-residue acetyltransferase): aceF.
(4) Enzyme N6-(dihydrolipoyl)lysine <=> Enzyme N6-(lipoyl)lysine. Enzyme N6-(dihydrolipoyl)lysine + NAD+ <=> Enzyme N6-(lipoyl)lysine + NADH + H+ (R07618, EC 1.8.1.4). Catalysed by dihydrolipoyl dehydrogenase: lpdA.

Lipoic acid biosynthesis, plants and bacteria, octanoyl-ACP => dihydrolipoyl-E2/H (module M00881, complete in this genome):
(1) Octanoyl-[acp] => [Lipoyl-carrier protein E2]-N6-octanoyl-L-lysine. Octanoyl-[acp] + Lipoyl-carrier protein E2 <=> [Lipoyl-carrier protein E2]-N6-octanoyl-L-lysine + Acyl-carrier protein (R12427, EC 2.3.1.181). Catalysed by lipoyl(octanoyl) transferase: lipB (PDM29_04065).
(2) [Lipoyl-carrier protein E2]-N6-octanoyl-L-lysine => Enzyme N6-(dihydrolipoyl)lysine. [Lipoyl-carrier protein E2]-N6-octanoyl-L-lysine + [Fe-S] cluster scaffold protein carrying a [4Fe-4S]2+ cluster + 2 S-Adenosyl-L-methionine + 2 Reduced [2Fe-2S] ferredoxin + 8 H+ <=> Enzyme N6-(dihydrolipoyl)lysine + [Fe-S] cluster scaffold protein + 2 Hydrogen sulfide + 4 Fe2+ + 2 L-Methionine + 2 5'-Deoxyadenosine + 2 Oxidized [2Fe-2S] ferredoxin (R12423, EC 2.8.1.8). Catalysed by lipoyl synthase: lipA (PDM29_04060).
(3) From the substrate of step 1: Octanoyl-[acp] => [Glycine cleavage system H]-N6-octanoyl-L-lysine. Octanoyl-[acp] + Glycine cleavage system H <=> [Glycine cleavage system H]-N6-octanoyl-L-lysine + Acyl-carrier protein (R12428, EC 2.3.1.181). Catalysed by lipoyl(octanoyl) transferase: lipB.
(4) [Glycine cleavage system H]-N6-octanoyl-L-lysine => Dihydrolipoylprotein. [Glycine cleavage system H]-N6-octanoyl-L-lysine + [Fe-S] cluster scaffold protein carrying a [4Fe-4S]2+ cluster + 2 S-Adenosyl-L-methionine + 2 Reduced [2Fe-2S] ferredoxin + 8 H+ <=> Dihydrolipoylprotein + [Fe-S] cluster scaffold protein + 2 Hydrogen sulfide + 4 Fe2+ + 2 L-Methionine + 2 5'-Deoxyadenosine + 2 Oxidized [2Fe-2S] ferredoxin (R12424, EC 2.8.1.8). Catalysed by lipoyl synthase: lipA.

Glycine cleavage system (module M00621, complete in this genome):
(1) Glycine + Lipoylprotein <=> [Protein]-S8-aminomethyldihydrolipoyllysine + CO2 (R03425, EC 1.4.4.2). Catalysed by glycine cleavage system P protein (glycine dehydrogenase): gcvP (PDM29_01895).
(2) [Protein]-S8-aminomethyldihydrolipoyllysine + Tetrahydrofolate <=> Dihydrolipoylprotein + 5,10-Methylenetetrahydrofolate + Ammonia (R04125, EC 2.1.2.10). Catalysed by glycine cleavage system T protein (aminomethyltransferase): gcvT (PDM29_02245).
(3) Dihydrolipoylprotein <=> Lipoylprotein. Dihydrolipoylprotein + NAD+ <=> Lipoylprotein + NADH + H+ (R03815, EC 1.8.1.4). Catalysed by dihydrolipoyl dehydrogenase: lpdA.
(4) From the substrate of step 2: Glycine + Tetrahydrofolate => Ammonia + 5,10-Methylenetetrahydrofolate. Glycine + Tetrahydrofolate + NAD+ <=> 5,10-Methylenetetrahydrofolate + Ammonia + CO2 + NADH + H+ (R01221, EC 1.4.1.27). Catalysed by glycine cleavage system P protein (glycine dehydrogenase): gcvP; dihydrolipoyl dehydrogenase: lpdA; glycine cleavage system T protein (aminomethyltransferase): gcvT; glycine cleavage system H protein: gcvH (PDM29_02240).

Further reactions:
- Links Enzyme N6-(dihydrolipoyl)lysine + 2-Methylpropanoyl-CoA and [Dihydrolipoyllysine-residue (2-methylpropanoyl)transferase] S-(2-methylpropanoyl)dihydrolipoyllysine. 2-Methylpropanoyl-CoA + Enzyme N6-(dihydrolipoyl)lysine <=> CoA + [Dihydrolipoyllysine-residue (2-methylpropanoyl)transferase] S-(2-methylpropanoyl)dihydrolipoyllysine (R02662, EC 2.3.1.168). Catalysed by 2-oxoisovalerate dehydrogenase E2 component (dihydrolipoyl transacylase): PDM29_05580.
- Links Enzyme N6-(dihydrolipoyl)lysine + (S)-2-Methylbutanoyl-CoA and [Dihydrolipoyllysine-residue (2-methylpropanoyl)transferase] S-(2-methylbutanoyl)dihydrolipoyllysine. (S)-2-Methylbutanoyl-CoA + Enzyme N6-(dihydrolipoyl)lysine <=> CoA + [Dihydrolipoyllysine-residue (2-methylpropanoyl)transferase] S-(2-methylbutanoyl)dihydrolipoyllysine (R03174, EC 2.3.1.168). Catalysed by 2-oxoisovalerate dehydrogenase E2 component (dihydrolipoyl transacylase): PDM29_05580.
- Links Enzyme N6-(dihydrolipoyl)lysine + 3-Methylbutanoyl-CoA and [Dihydrolipoyllysine-residue (2-methylpropanoyl)transferase] S-(3-methylbutanoyl)dihydrolipoyllysine. 3-Methylbutanoyl-CoA + Enzyme N6-(dihydrolipoyl)lysine <=> CoA + [Dihydrolipoyllysine-residue (2-methylpropanoyl)transferase] S-(3-methylbutanoyl)dihydrolipoyllysine (R04097, EC 2.3.1.168). Catalysed by 2-oxoisovalerate dehydrogenase E2 component (dihydrolipoyl transacylase): PDM29_05580.
- 2-Oxoglutarate + Thiamin diphosphate => 3-Carboxy-1-hydroxypropyl-ThPP. 2-Oxoglutarate + Thiamin diphosphate <=> 3-Carboxy-1-hydroxypropyl-ThPP + CO2 (R00621, EC 1.2.4.2). Catalysed by 2-oxoglutarate dehydrogenase E1 component: PDM29_20270.
- 3-Carboxy-1-hydroxypropyl-ThPP + Enzyme N6-(lipoyl)lysine <=> [Dihydrolipoyllysine-residue succinyltransferase] S-succinyldihydrolipoyllysine + Thiamin diphosphate (R03316, EC 1.2.4.2). Catalysed by 2-oxoglutarate dehydrogenase E1 component: PDM29_20270.
- Links Thiamin diphosphate + 3-Methyl-2-oxobutanoic acid and 2-Methyl-1-hydroxypropyl-ThPP. 3-Methyl-2-oxobutanoic acid + Thiamin diphosphate <=> 2-Methyl-1-hydroxypropyl-ThPP + CO2 (R07599, EC 1.2.4.4). Catalysed by 2-oxoisovalerate dehydrogenase E1 component subunit alpha: pdhA (PDM29_05565); 2-oxoisovalerate dehydrogenase E1 component subunit beta: PDM29_05570; 2-oxoisovalerate dehydrogenase E1 component: PDM29_20305.
- Links 2-Methyl-1-hydroxypropyl-ThPP + Enzyme N6-(lipoyl)lysine and Thiamin diphosphate + [Dihydrolipoyllysine-residue (2-methylpropanoyl)transferase] S-(2-methylpropanoyl)dihydrolipoyllysine. 2-Methyl-1-hydroxypropyl-ThPP + Enzyme N6-(lipoyl)lysine <=> [Dihydrolipoyllysine-residue (2-methylpropanoyl)transferase] S-(2-methylpropanoyl)dihydrolipoyllysine + Thiamin diphosphate (R07600, EC 1.2.4.4). Catalysed by 2-oxoisovalerate dehydrogenase E1 component subunit alpha: pdhA; 2-oxoisovalerate dehydrogenase E1 component subunit beta: PDM29_05570; 2-oxoisovalerate dehydrogenase E1 component: PDM29_20305.
- Links Thiamin diphosphate + 4-Methyl-2-oxopentanoate and 3-Methyl-1-hydroxybutyl-ThPP. 4-Methyl-2-oxopentanoate + Thiamin diphosphate <=> 3-Methyl-1-hydroxybutyl-ThPP + CO2 (R07601, EC 1.2.4.4). Catalysed by 2-oxoisovalerate dehydrogenase E1 component subunit alpha: pdhA; 2-oxoisovalerate dehydrogenase E1 component subunit beta: PDM29_05570; 2-oxoisovalerate dehydrogenase E1 component: PDM29_20305.
- Links 3-Methyl-1-hydroxybutyl-ThPP + Enzyme N6-(lipoyl)lysine and Thiamin diphosphate + [Dihydrolipoyllysine-residue (2-methylpropanoyl)transferase] S-(3-methylbutanoyl)dihydrolipoyllysine. 3-Methyl-1-hydroxybutyl-ThPP + Enzyme N6-(lipoyl)lysine <=> [Dihydrolipoyllysine-residue (2-methylpropanoyl)transferase] S-(3-methylbutanoyl)dihydrolipoyllysine + Thiamin diphosphate (R07602, EC 1.2.4.4). Catalysed by 2-oxoisovalerate dehydrogenase E1 component subunit alpha: pdhA; 2-oxoisovalerate dehydrogenase E1 component subunit beta: PDM29_05570; 2-oxoisovalerate dehydrogenase E1 component: PDM29_20305.
- Links Thiamin diphosphate + (S)-3-Methyl-2-oxopentanoic acid and 2-Methyl-1-hydroxybutyl-ThPP. (S)-3-Methyl-2-oxopentanoic acid + Thiamin diphosphate <=> 2-Methyl-1-hydroxybutyl-ThPP + CO2 (R07603, EC 1.2.4.4). Catalysed by 2-oxoisovalerate dehydrogenase E1 component subunit alpha: pdhA; 2-oxoisovalerate dehydrogenase E1 component subunit beta: PDM29_05570; 2-oxoisovalerate dehydrogenase E1 component: PDM29_20305.
- Links 2-Methyl-1-hydroxybutyl-ThPP + Enzyme N6-(lipoyl)lysine and Thiamin diphosphate + [Dihydrolipoyllysine-residue (2-methylpropanoyl)transferase] S-(2-methylbutanoyl)dihydrolipoyllysine. 2-Methyl-1-hydroxybutyl-ThPP + Enzyme N6-(lipoyl)lysine <=> [Dihydrolipoyllysine-residue (2-methylpropanoyl)transferase] S-(2-methylbutanoyl)dihydrolipoyllysine + Thiamin diphosphate (R07604, EC 1.2.4.4). Catalysed by 2-oxoisovalerate dehydrogenase E1 component subunit alpha: pdhA; 2-oxoisovalerate dehydrogenase E1 component subunit beta: PDM29_05570; 2-oxoisovalerate dehydrogenase E1 component: PDM29_20305.
- [Dihydrolipoyllysine-residue succinyltransferase] S-glutaryldihydrolipoyllysine => Enzyme N6-(dihydrolipoyl)lysine + Glutaryl-CoA. Glutaryl-CoA + Enzyme N6-(dihydrolipoyl)lysine <=> CoA + [Dihydrolipoyllysine-residue succinyltransferase] S-glutaryldihydrolipoyllysine (R02571, EC 2.3.1.61). Catalysed by 2-oxoglutarate dehydrogenase E2 component (dihydrolipoamide succinyltransferase): sucB (PDM29_20275).
- [Dihydrolipoyllysine-residue succinyltransferase] S-succinyldihydrolipoyllysine => Succinyl-CoA + Enzyme N6-(dihydrolipoyl)lysine. Succinyl-CoA + Enzyme N6-(dihydrolipoyl)lysine <=> CoA + [Dihydrolipoyllysine-residue succinyltransferase] S-succinyldihydrolipoyllysine (R02570, EC 2.3.1.61). Catalysed by 2-oxoglutarate dehydrogenase E2 component (dihydrolipoamide succinyltransferase): sucB.

Modules complete in this genome:
- Glycine cleavage system (M00621)
- Pyruvate oxidation, pyruvate => acetyl-CoA (M00307)
- Lipoic acid biosynthesis, plants and bacteria, octanoyl-ACP => dihydrolipoyl-E2/H (M00881)
